Organism: Planifilum fimeticola. Proteins placed by automatic annotation (unreviewed entries).

Sub-pathway: L-alanine and anthranilate from L-kynurenine
Step 1 of 1: kynureninase (EC 3.7.1.3). Genes: kynU (CLV97_1308, A0A2T0LB14)
  L-kynurenine + H2O = anthranilate + L-alanine + H(+) [RHEA:16813]
  3-hydroxy-L-kynurenine + H2O = 3-hydroxyanthranilate + L-alanine + H(+) [RHEA:25143]

Pathway: L-kynurenine degradation (amino-acid degradation) in Planifilum fimeticola.
